S phase

Organism: Daucus carota
Source: Plant Reactome R-DCA-9675781; GO: mitotic S phase (GO:0000084)

Inferred computationally, by protein orthology, from the curated rice pathway; names of forms and residue numbers follow that pathway's proteins.

Parent pathway: Mitosis
Child pathways:
- Synthesis of DNA

Genes (sub-pathways included) (31): DCAR_004733, DCAR_005114, DCAR_017009, DCAR_027944, LOC108193735, LOC108194162, LOC108195781, LOC108196070, LOC108196262, LOC108197176, LOC108200094, LOC108200549, LOC108200647, LOC108200896, LOC108204533, LOC108205312, LOC108209878, LOC108211889, LOC108213180, LOC108213253, LOC108214949, LOC108215851, LOC108216068, LOC108216116, LOC108217507, LOC108219392, LOC108220544, LOC108220608, LOC108223107, LOC108223221, LOC108225327